EMBL GEMs Pedobacter suwonensis DSM 18130: Vitamins and Cofactor Biosynthesis
Organism: Pedobacter suwonensis DSM 18130
9 reactions and 8 genes.
The model file names no subsystems; reactions are grouped by the subsystem or pathway that their identifiers have in BiGG, VMH, KEGG or MetaCyc, so a group may be only a fragment of its pathway.

- 2 S-Adenosyl-L-methionine + Coproporphyrinogen III + 2 NADPH + 2 Ferredoxin (oxidized form 4:2) => 2 CO2 + 2 5'-Deoxyadenosine + 2 H+ + 2 L-Methionine + 2 NADP+ + Protoporphyrinogen IX + 2 Ferredoxin (reduced form 4:2) in the cytosol. Oxygen Independent coproporphyrinogen-III oxidase, encoded by WP_090983216.1.
- Chorismate + H+ + IMP + Phosphoenolpyruvate => CO2 + 2 Phosphate + Pyruvate + Futalosine in the cytosol. Futalosine synthase, encoded by WP_090979406.1.
- H2O + Futalosine => Hypoxanthine + De-hypoxanthine futalosine in the cytosol. Futalosine hydrolase (EC 3.2.2.26), encoded by WP_090983576.1.
- 2 S-Adenosyl-L-methionine + 2 Flavodoxin reduced + De-hypoxanthine futalosine => 2 5'-Deoxyadenosine + 2 Flavodoxin semi oxidized + 2 L-Methionine + Cyclic de-hypoxanthine futalosine in the cytosol. Dehypoxanthinylfutalosine cyclase, encoded by WP_090979965.1 or DV942_RS23000 [WP_090987404_1].
- Cyclic de-hypoxanthine futalosine => 1,4-Dihydroxy-2-naphthoate + D-Glyceraldehyde in the cytosol. 1,4-dihydroxy-6-naphthoate synthase, encoded by WP_090983574.1.
- 4-Amino-5-hydroxymethyl-2-methylpyrimidine + CTP => 4-Amino-2-methyl-5-phosphomethylpyrimidine + CDP + H+ in the cytosol. Hydroxymethylpyrimidine kinase (CTP), encoded by WP_090983333.1.
- 4-Amino-5-hydroxymethyl-2-methylpyrimidine + UTP => 4-Amino-2-methyl-5-phosphomethylpyrimidine + H+ + UDP in the cytosol. Hydroxymethylpyrimidine kinase (UTP), encoded by WP_090983333.1.
- 4-Amino-5-hydroxymethyl-2-methylpyrimidine + GTP => 4-Amino-2-methyl-5-phosphomethylpyrimidine + GDP + H+ in the cytosol. Hydroxymethylpyrimidine kinase (GTP), encoded by WP_090983333.1.
- D-4'-Phosphopantothenate + CTP + L-Cysteine => N-((R)-4-Phosphopantothenoyl)-L-cysteine + CDP + H+ + Phosphate in the cytosol. Phosphopantothenate-cysteine ligase (EC 6.3.2.5), encoded by WP_090988300.1.

Genes: WP_090983216.1, WP_090983574.1, WP_090979965.1, DV942_RS23000, WP_090983576.1, WP_090979406.1, WP_090983333.1, WP_090988300.1